Cytoskeleton organisation > actin and tubulin folding > CCT chaperonin folding complex > subunit gamma (CCT3)
Elaeis guineensis, MapMan bin assignment (PLAZA 5.0)

Identifier: 20.3.1.3
Parent bin: Cytoskeleton organisation > actin and tubulin folding > CCT chaperonin folding complex

Genes assigned to this bin (2):
- p5.00_sc00061_p0087
- p5.00_sc00008_p0238
